Organism: Cardamine hirsuta
Source: MapMan bin assignment (PLAZA 5.0)

Genes assigned to this bin (21):
CARHR017220, CARHR018140, CARHR065680, CARHR072550, CARHR095790, CARHR103930, CARHR109860, CARHR117680, CARHR141190, CARHR157890, CARHR187430, CARHR192520, CARHR201130, CARHR217400, CARHR232550, CARHR239120, CARHR256760, CARHR270790, CARHR275320, CARHR275330, CARHR279480

MapMan bin: Protein modification > phosphorylation > TKL protein kinase superfamily > RLCK-IX receptor-like protein kinase families > receptor-like protein kinase (RLCK-IXb)
Identifier: 18.4.1.39.2
Parent bin: Protein modification > phosphorylation > TKL protein kinase superfamily > RLCK-IX receptor-like protein kinase families
